Organism: Chara braunii
Source: MapMan bin assignment (PLAZA 5.0)

RDNA chromatin factor (1):
CBR_g49981

RDNA transcriptional regulator (1):
CBR_g38171

RDNA transcriptional regulator (1):
CBR_g4136

MapMan bin: Protein biosynthesis > ribosome biogenesis > rRNA biosynthesis > rRNA transcription
Identifier: 17.1.1.1
Parent bin: Protein biosynthesis > ribosome biogenesis > rRNA biosynthesis
Child terms with annotated genes: Protein biosynthesis > ribosome biogenesis > rRNA biosynthesis > rRNA transcription > rDNA chromatin transcription factor (NCL) (1); Protein biosynthesis > ribosome biogenesis > rRNA biosynthesis > rRNA transcription > rDNA transcriptional regulator (NOF1) (1); Protein biosynthesis > ribosome biogenesis > rRNA biosynthesis > rRNA transcription > rDNA transcriptional regulator (MAS2) (1)
